Carbohydrate metabolism > plastidial glycolysis > fructose-1,6-bisphosphate aldolase
Capsicum annuum, MapMan bin assignment (PLAZA 5.0)

Identifier: 3.12.2
Parent bin: Carbohydrate metabolism > plastidial glycolysis

Genes assigned to this bin (4):
CAN.G1489.20, CAN.G1505.14, CAN.G170.97, CAN.G693.5
